MapMan bin: Lipid metabolism > lipid trafficking > endoplasmic reticulum-plastid lipid transfer > phospholipid transverse translocation > ALA-ALIS flippase complex
Species: Utricularia gibba
Database: MapMan bin assignment (PLAZA 5.0)
Identifier: 5.8.2.1.1
Parent bin: Lipid metabolism > lipid trafficking > endoplasmic reticulum-plastid lipid transfer > phospholipid transverse translocation
Child terms with annotated genes: Lipid metabolism > lipid trafficking > endoplasmic reticulum-plastid lipid transfer > phospholipid transverse translocation > ALA-ALIS flippase complex > P4-type ATPase component ALA (12); Lipid metabolism > lipid trafficking > endoplasmic reticulum-plastid lipid transfer > phospholipid transverse translocation > ALA-ALIS flippase complex > regulatory component ALIS (4)

Lipid metabolism > lipid trafficking > endoplasmic reticulum-plastid lipid transfer > phospholipid transverse translocation > ALA-ALIS flippase complex > P4-type ATPase component ALA (12):
unitig_62.g23708, unitig_88.g27590, unitig_736.g22742, unitig_746.g26850, unitig_22.g5539, unitig_26.g10276, unitig_32.g11477, unitig_899.g15488, unitig_747.g21368, unitig_746.g26851, unitig_8.g3216, unitig_62.g23754

Lipid metabolism > lipid trafficking > endoplasmic reticulum-plastid lipid transfer > phospholipid transverse translocation > ALA-ALIS flippase complex > regulatory component ALIS (4):
unitig_0.g1589, unitig_37.g12194, unitig_46.g18491, unitig_748.g7611
